AGORA2 Cutibacterium acnes ERR2221340: Pyrimidine synthesis
Organism: Cutibacterium acnes ERR2221340
9 reactions and 13 genes.

1. Carbamoyl-Phosphate Synthase (Glutamine-Hydrolysing) (CBPS), EC 6.3.5.5
   2 ATP + L-glutamine + H2O + Bicarbonate => 2 ADP + Carbamoyl phosphate + L-glutamate + 2 H+ + phosphate  (cytosol)
   Genes: ERR2221340.contigs.RAST.CDS.2132 and ERR2221340.contigs.RAST.CDS.2131

2. aspartate carbamoyltransferase (ASPCT), EC 2.1.3.2
   L-aspartate + Carbamoyl phosphate => N-Carbamoyl-L-aspartate + H+ + phosphate  (cytosol)
   Genes: ERR2221340.contigs.RAST.CDS.2134

3. Dihydroorotase (DHORTS), EC 3.5.2.3
   (S)-dihydroorotate + H2O <=> N-Carbamoyl-L-aspartate + H+  (cytosol)
   Genes: ERR2221340.contigs.RAST.CDS.2133

4. CTP Synthase (Glutamine) (CTPS2), EC 6.3.4.2
   ATP + L-glutamine + H2O + UTP => ADP + CTP + L-glutamate + 2 H+ + phosphate  (cytosol)
   Genes: ERR2221340.contigs.RAST.CDS.1719

5. dihydoorotic acid dehydrogenase (quinone8) (DHORD2), EC 1.3.5.2
   (S)-dihydroorotate + Ubiquinone-8 => Orotate + Ubiquinol-8  (cytosol)
   Genes: ERR2221340.contigs.RAST.CDS.2130 and ERR2221340.contigs.RAST.CDS.2129

6. Orotidine-5-phosphate pyrophosphate phosphoribosyltransferase (OROTPT), EC 2.4.2.10
   Orotate + 5-Phospho-alpha-D-ribose 1-diphosphate => Orotidine 5-phosphate + Diphosphate  (cytosol)
   Genes: ERR2221340.contigs.RAST.CDS.2127

7. Orotidine-5-Phosphate Decarboxylase (OMPDC), EC 4.1.1.23
   H+ + Orotidine 5-phosphate => CO2 + UMP  (cytosol)
   Genes: ERR2221340.contigs.RAST.CDS.2128

8. dihydroorotic acid (menaquinone-8) (DHORD5), EC 1.3.5.2
   (S)-dihydroorotate + Menaquinone 8 => Menaquinol 8 + Orotate  (cytosol)
   Genes: ERR2221340.contigs.RAST.CDS.2129 and ERR2221340.contigs.RAST.CDS.2130

9. yUMP synthetase (YUMPS), EC 4.2.1.70
   alpha-D-Ribose 5-phosphate + uracil <=> H2O + Pseudouridine 5-phosphate  (cytosol)
   Genes: (ERR2221340.contigs.RAST.CDS.374 and ERR2221340.contigs.RAST.CDS.168) or unknown genes and ERR2221340.contigs.RAST.CDS.2354 and unknown genes and ERR2221340.contigs.RAST.CDS.1724)